Retinol metabolism in Certhia familiaris

Class: Cofactor metabolism. Proteins placed by automatic annotation (unreviewed entries).

Member: NADP-retinol dehydrogenase (EC 1.1.1.300). Genes: Rdh10 (CERFAM_R06573, A0A851SHS6)
  all-trans-retinol + NADP(+) = all-trans-retinal + NADPH + H(+) [RHEA:25033]
